# Protein modification > lipidation > glycophosphatidylinositol (GPI) anchor addition

Organism: Eucalyptus grandis
Source: MapMan bin assignment (PLAZA 5.0)

Protein modification > lipidation > glycophosphatidylinositol (GPI) anchor addition > GPI pre-assembly (14):
- Eucgr.B01002
- LOC104419293 (GPI ethanolamine phosphate transferase 1)
- LOC104419573 (uncharacterized LOC104419573)
- LOC104421495 (uncharacterized LOC104421495)
- LOC104421635 (phosphatidylinositol N-acetylglucosaminyltransferase subunit A)
- LOC104433400 (N-acetylglucosaminyl-phosphatidylinositol de-N-acetylase)
- LOC104436007 (GPI mannosyltransferase 3)
- LOC104443523 (phosphatidylinositol-glycan biosynthesis class X protein)
- LOC104444491 (N-acetylglucosaminyl-phosphatidylinositol biosynthetic protein gpi1)
- LOC104444510 (phosphatidylinositol N-acetylglucosaminyltransferase subunit P)
- LOC104449239 (GPI mannosyltransferase 2)
- LOC104450650 (phosphatidylinositol-glycan biosynthesis class F protein)
- LOC104454053 (phosphatidylinositol N-acetylglucosaminyltransferase subunit C)
- LOC104456015 (GPI mannosyltransferase 1)

Protein modification > lipidation > glycophosphatidylinositol (GPI) anchor addition > GPI transamidase complex (7):
- LOC104422638 (glycosylphosphatidylinositol anchor attachment 1 protein)
- LOC104425717 (GPI transamidase component PIG-S)
- LOC104429492 (putative GPI-anchor transamidase)
- LOC104430115 (glycosylphosphatidylinositol anchor attachment 1 protein)
- LOC104443770 (phosphatidylinositol glycan anchor biosynthesis class U protein)
- LOC104445280 (GPI transamidase component PIG-T)
- LOC104456173 (putative GPI-anchor transamidase)

Identifier: 18.3.4
Parent bin: Protein modification > lipidation
Child terms with annotated genes: Protein modification > lipidation > glycophosphatidylinositol (GPI) anchor addition > GPI pre-assembly (14); Protein modification > lipidation > glycophosphatidylinositol (GPI) anchor addition > GPI transamidase complex (7)
